Organism: Gossypium hirsutum
Source: MapMan bin assignment (PLAZA 5.0)

Genes assigned to this bin (8):
Gohir.A07G227800 Gohir.A09G038100 Gohir.A10G159100 Gohir.A12G189000 Gohir.D07G234900 Gohir.D09G036300 Gohir.D10G084200 Gohir.D12G191300

MapMan bin: Chromatin organisation > nucleosome remodeling > SWI/SNF chromatin remodeling complexes > core modules > component SWP73
Identifier: 12.4.1.1.3
Parent bin: Chromatin organisation > nucleosome remodeling > SWI/SNF chromatin remodeling complexes > core modules
